Organism: Trichophyton soudanense CBS 452.61. Proteins placed by automatic annotation (unreviewed entries).

Member: 4-hydroxybenzoate polyprenyltransferase (EC 2.5.1.39). Genes: H105_04885 (A0A022XQY1)
  an all-trans-polyprenyl diphosphate + 4-hydroxybenzoate = a 4-hydroxy-3-(all-trans-polyprenyl)benzoate + diphosphate [RHEA:44504]

Pathway: terpenoid biosynthesis (secondary metabolite biosynthesis) in Trichophyton soudanense CBS 452.61.
